Lysine biosynthesis in Verrucomicrobium spinosum DSM 4136 JCM 18804
Subsystem of EMBL GEMs Verrucomicrobium spinosum DSM 4136 JCM 18804, a genome-scale metabolic model of Verrucomicrobium spinosum DSM 4136 JCM 18804. It holds 3 reactions and 1 gene.
The model file names no subsystems; reactions are grouped by the subsystem or pathway that their identifiers have in BiGG, VMH, KEGG or MetaCyc, so a group may be only a fragment of its pathway.

1. L-2,3,4,5-tetrahydrodipicolinate N2-acetyltransferase, EC 2.3.1.89
   Acetyl-CoA + H2O + 2,3,4,5-Tetrahydrodipicolinate → CoA + N-Acetyl-L-2-amino-6-oxopimelate  (cytosol)

2. E N-acetyl-L,L-diaminopimelate aminotransferase, EC 2.6.1.-
   L-Glutamate + N-Acetyl-L-2-amino-6-oxopimelate ⇌ 2-Oxoglutarate + N6-Acetyl-LL-2,6-diaminoheptanedioate  (cytosol)
   Genes: WP_009960526.1

3. N-acetyl-L,L-diaminopimelate deacetylase, EC 3.5.1.47
   H2O + N6-Acetyl-LL-2,6-diaminoheptanedioate ⇌ LL-2,6-Diaminoheptanedioate + Acetate  (cytosol)